Organism: Micromonas pusilla CCMP1545
Source: MpusillaCyc enzyme list, placed on PMN pathways by enzyme name (computationally predicted pathway/genome database)

Reactions in order:
1. a tRNAglu + L-glutamate + ATP => an L-glutamyl-[tRNAGlu] + diphosphate + AMP (EC 6.1.1.17)
   no enzyme is linked to this step in the database
2. an L-glutamyl-[tRNAGlu] + NADPH + H+ => (S)-4-amino-5-oxopentanoate + NADP+ + a tRNAglu (EC 1.2.1.70)
   enzyme: glutamyl-tRNA reductase, encoded by MICPUC2.PG.C_100091
3. (S)-4-amino-5-oxopentanoate => 5-aminolevulinate (EC 5.4.3.8)
   enzyme: glutamate-1-semialdehyde aminotransferase, encoded by MICPUC2.GENEWISE1.C_130443
4. 2 5-aminolevulinate => H+ + 2 H2O + porphobilinogen (EC 4.2.1.24)
   enzyme: porphobilinogen synthase, encoded by MICPUC2.PM.C_20091
5. 4 porphobilinogen + H2O => preuroporphyrinogen + 4 ammonium (EC 2.5.1.61)
   enzyme: hydroxymethylbilane synthase, encoded by MICPUC2.GENEWISE1PLUS.C_20776
6. preuroporphyrinogen => uroporphyrinogen-III + H2O (EC 4.2.1.75)
   enzyme: uroporphyrinogen-III synthase, encoded by MICPUC2.EUGENE.0000010457
7. uroporphyrinogen-III + 4 H+ => coproporphyrinogen III + 4 CO2 (EC 4.1.1.37)
   enzyme: uroporphyrinogen decarboxylase, encoded by MICPUC2.EUGENE.0000010132, MICPUC2.KG.C_SCAFFOLD_2000057, MICPUC2.E_GW1.16.93.1
8. coproporphyrinogen III + dioxygen + 2 H+ => protoporphyrinogen IX + 2 CO2 + 2 H2O (EC 1.3.3.3)
   enzyme: coproporphyrinogen III oxidase, encoded by MICPUC2.E_GW1.17.235.1, MICPUC2.EUGENE.0000120096
9. protoporphyrinogen IX + 3 dioxygen => protoporphyrin IX + 3 hydrogen peroxide (EC 1.3.3.4)
   enzyme: protoporphyrinogen oxidase, encoded by MICPUC2.GENEWISE1PLUS.C_110259
10. protoporphyrin IX + Fe2+ => protoheme + 2 H+ (EC 4.98.1.1; location: periplasm (sensu Gram-negative Bacteria), cytosol)
   enzyme: ferrochelatase, encoded by MICPUC2.EUGENE.0000100287

Genes (12): MICPUC2.PG.C_100091, MICPUC2.GENEWISE1.C_130443, MICPUC2.PM.C_20091, MICPUC2.GENEWISE1PLUS.C_20776, MICPUC2.EUGENE.0000010457, MICPUC2.EUGENE.0000010132, MICPUC2.KG.C_SCAFFOLD_2000057, MICPUC2.E_GW1.16.93.1, MICPUC2.E_GW1.17.235.1, MICPUC2.EUGENE.0000120096, MICPUC2.GENEWISE1PLUS.C_110259, MICPUC2.EUGENE.0000100287

This is the pathway superpathay of heme b biosynthesis from glutamate

Identifier: PWY-5918
Pathway class: Heme b Biosynthesis
Sub-pathways: heme b biosynthesis I (aerobic); tetrapyrrole biosynthesis I (from glutamate)
Linked pathways: L-glutamate -> L-glutamate Biosynthesis
Evidence in the reference record: computational

Summary (from the reference record of this pathway):
Heme (protoheme, heme b) is an iron-containing prosthetic group found in many essential proteins including cytochromes and heme-containing globins. In addition to its role in oxidative metabolism, heme also functions as a regulatory molecule in transcription, translation, protein targeting, protein stability, and cellular differentiation. Heme is a porphyrin member of the cyclic tetrapyrroles. Even though it is biosynthesized as protoheme, different derivatives of protoheme can be formed that differ in modifications to the porphyrin ring, including how it is bound to the protein, such as heme o, heme a, heme c, and heme d. The protoheme biosynthetic pathway shown here is found in some bacteria (including Escherichia coli), archaea, and plants. In these organisms the tetrapyrrole biosynthesis pathway starts with glutamate (see above and tetrapyrrole biosynthesis I (from glutamate)). In many other organisms, including animals, fungi, apicomplexan protozoa (such as the malaria parasite Plasmodium falciparum [PMID 15144063]), and members of the α-proteobacteria, the tetrapyrrole biosynthesis pathway starts with glycine and succinyl-CoA. Both the glycine and glutamate pathways are present in the chloroplast-containing Euglena gracilis (reviewed in [PMID 13680202, 15576047, 12051904, 16093570]).
